Coenzyme A biosynthesis in Cytobacillus solani

Class: Cofactor biosynthesis. Proteins placed by automatic annotation (unreviewed entries).

Sub-pathway: CoA from (R)-pantothenate
Step 1 of 5: pantothenate kinase (EC 2.7.1.33). Genes: coaX (AN957_00240, A0A0Q3RB10)
  (R)-pantothenate + ATP = (R)-4'-phosphopantothenate + ADP + H(+) [RHEA:16373]
Step 3 of 5: phosphopantothenoylcysteine decarboxylase (EC 4.1.1.36); phosphopantothenate--cysteine ligase (CTP) (EC 6.3.2.5). Genes: coaBC (AN957_10905, A0A0Q3QN43)
  N-[(R)-4-phosphopantothenoyl]-L-cysteine + H(+) = (R)-4'-phosphopantetheine + CO2 [RHEA:16793]
  (R)-4'-phosphopantothenate + L-cysteine + CTP = N-[(R)-4-phosphopantothenoyl]-L-cysteine + CMP + diphosphate + H(+) [RHEA:19397]
Step 4 of 5: pantetheine-phosphate adenylyltransferase (EC 2.7.7.3). Genes: coaD (AN957_10575, A0A0Q3VG84)
  (R)-4'-phosphopantetheine + ATP + H(+) = 3'-dephospho-CoA + diphosphate [RHEA:19801]
Step 5 of 5: dephospho-CoA kinase (EC 2.7.1.24). Genes: coaE (AN957_20715, A0A0Q3QRI2)
  3'-dephospho-CoA + ATP = ADP + CoA + H(+) [RHEA:18245]
